L-methionine biosynthesis via salvage pathway in Secundilactobacillus silagincola

Class: Amino-acid biosynthesis. Proteins placed by automatic annotation (unreviewed entries).

Sub-pathway: S-methyl-5-thio-alpha-D-ribose 1-phosphate from S-methyl-5'-thioadenosine (hydrolase route)
Step 1 of 2: adenosylhomocysteine nucleosidase (EC 3.2.2.9). Genes: IWT5_01580 (A0A1Z5J304)
  5'-deoxyadenosine + H2O = 5-deoxy-D-ribose + adenine [RHEA:29859]
